MapMan bin: Cell wall organisation > hemicellulose > xyloglucan > biosynthesis > galacturonosyltransferase (XUT1)
Species: Quercus lobata
Database: MapMan bin assignment (PLAZA 5.0)
Identifier: 21.2.1.1.5
Parent bin: Cell wall organisation > hemicellulose > xyloglucan > biosynthesis

Genes assigned to this bin (1):
- LOC115971090 (xyloglucan-specific galacturonosyltransferase 1-like)
